Galactose metabolism in Glaciimonas immobilis

Class: Carbohydrate metabolism. Proteins placed by automatic annotation (unreviewed entries).

Member: UDP-glucose 4-epimerase (EC 5.1.3.2). Genes: HNR39_003646 (A0A840RXH1)
  UDP-alpha-D-glucose = UDP-alpha-D-galactose [RHEA:22168]
